# Autophagy - other - Laccaria bicolor
KEGG pathway lbc04136
Organism: Laccaria bicolor (Eukaryotes > Fungi > Basidiomycetes > Agaricomycetes)
Projected from a reference pathway through KEGG orthologs, so not all of it need apply to this organism.
Class: Cellular Processes > Transport and catabolism

## Interactions and regulation (reference wiring, genes placed by orthology)
  Key: -> activation, -| inhibition, => induced expression, =| repressed expression, --- binding, -+- dissociation, ..> indirect effect, -/- lost interaction, ... state change.
  LACBIDRAFT_242724 [RAPTOR] -| the complex of LACBIDRAFT_231118 [ULK2] + LACBIDRAFT_330754 [ATG13] + LACBIDRAFT_327145 [ATG11] + LACBIDRAFT_315433 [ATG101] (phosphorylation)
  LACBIDRAFT_242724 [RAPTOR] -> LACBIDRAFT_306164 [IGBP1]
  LACBIDRAFT_306164 [IGBP1] -> LACBIDRAFT_385283 [PPP2C]
  LACBIDRAFT_385283 [PPP2C] -| the complex of LACBIDRAFT_231118 [ULK2] + LACBIDRAFT_330754 [ATG13] + LACBIDRAFT_327145 [ATG11] + LACBIDRAFT_315433 [ATG101] (dephosphorylation)
  LACBIDRAFT_231118 [ULK2] -> LACBIDRAFT_330754 [ATG13]
  LACBIDRAFT_330754 [ATG13] --- LACBIDRAFT_315433 [ATG101]; LACBIDRAFT_327145 [ATG11]
  LACBIDRAFT_327145 [ATG11] --- LACBIDRAFT_315433 [ATG101]
  LACBIDRAFT_249530 [PIK3C3] -> 1-Phosphatidyl-D-myo-inositol (phosphorylation)
  LACBIDRAFT_311720 [ATG10L] -> LACBIDRAFT_255963 [ATG12]
  LACBIDRAFT_295743 [ATG5] --- LACBIDRAFT_255963 [ATG12]
  the complex of LACBIDRAFT_255963 [ATG12] + LACBIDRAFT_295743 [ATG5] -> LACBIDRAFT_332859 [ATG3]
  LACBIDRAFT_307494 [ATG4] -| Phosphatidylethanolamine

## Genes
  LACBIDRAFT_242724: hypothetical protein [K07204]
  LACBIDRAFT_231118: hypothetical protein [K08269; EC 2.7.11.1]
  LACBIDRAFT_330754: hypothetical protein [K08331]
  LACBIDRAFT_315433: hypothetical protein [K19730]
  LACBIDRAFT_327145: hypothetical protein [K08330]
  LACBIDRAFT_306164: hypothetical protein [K17606]
  LACBIDRAFT_385283: serine/threonine specific protein phosphatase Sit4 [K04382; EC 3.1.3.16]
  LACBIDRAFT_306036: hypothetical protein [K17906]
  LACBIDRAFT_254718: hypothetical protein [K17908]
  LACBIDRAFT_249530: hypothetical protein [K00914; EC 2.7.1.137]
  LACBIDRAFT_255963: hypothetical protein [K08336]
  LACBIDRAFT_295743: hypothetical protein [K08339]
  LACBIDRAFT_311720: hypothetical protein [K17888]
  LACBIDRAFT_332859: hypothetical protein [K08343]
  LACBIDRAFT_307494: hypothetical protein [K08342; EC 3.4.22.-]
